FMN biosynthesis in Streptococcus gwangjuensis

Class: Cofactor biosynthesis. Proteins placed by automatic annotation (unreviewed entries).

Sub-pathway: FMN from riboflavin (ATP route)
Step 1 of 1: riboflavin kinase (EC 2.7.1.26); FAD synthase (EC 2.7.7.2). Genes: D7D53_03670 (A0A387B2Z3)
  riboflavin + ATP = FMN + ADP + H(+) [RHEA:14357]
  FMN + ATP + H(+) = FAD + diphosphate [RHEA:17237]
